L-phenylalanine degradation in Sphingomonas melonis

Class: Amino-acid degradation. Proteins placed by automatic annotation (unreviewed entries).

Sub-pathway: acetoacetate and fumarate from L-phenylalanine
Step 1 of 6: phenylalanine 4-monooxygenase (EC 1.14.16.1). Genes: HD841_002196 (A0A7Y9FN95)
  (6R)-L-erythro-5,6,7,8-tetrahydrobiopterin + L-phenylalanine + O2 = (4aS,6R)-4a-hydroxy-L-erythro-5,6,7,8-tetrahydrobiopterin + L-tyrosine [RHEA:20273]
